# Hedgehog signaling pathway - Pogoniulus pusillus (red-fronted tinkerbird)
KEGG pathway ppus04340
Organism: Pogoniulus pusillus (red-fronted tinkerbird) (Eukaryotes > Animals > Birds > other Telluraves)
Derived from the reference map by orthology, which does not show that the pathway is active here.
Only part of this genome's gene assignments is listed here.
Class: Environmental Information Processing > Signal transduction

[Interactions and regulation (reference wiring, genes placed by orthology)]
PTCH1 inhibits SMO.
GPR161 activates 3',5'-Cyclic AMP.
3',5'-Cyclic AMP activates PRKACB/135174568 [PKA].
PRKACB/135174568 [PKA] binds CSNK1A1 group (CSNK1A1, CSNK1G1, CSNK1G2, CSNK1G3, CSNK1D, CSNK1E) and GSK3B.
PRKACB/135174568 [PKA] activates GLI1/GLI2/GLI3 by phosphorylation.
GLI1/GLI2/GLI3 binds SUFU and KIF7.
IHH/DHH/SHH binds DISP1.
HHATL inhibits HHAT.
IQCE binds the complex of EFCAB7 + EVC.
The complex of ARRB1 + KIF3A activates GLI1/GLI2/GLI3.
KIF3A binds ARRB1.
ARRB1 binds GPR161.
HHIP inhibits IHH/DHH/SHH.
IHH/DHH/SHH activates PTCH1 and GAS1 group (GAS1, LRP2, BOC, CDON).
PTCH1 binds GAS1 group.
MGRN1 inhibits SMO.
MOSMO inhibits SMO.
EVC binds SMO.
SMO inhibits PRKACB/135174568 [PKA].
SMO binds ARRB1.
GRK2/GRK3 binds CSNK1A1 group.
GRK2/GRK3 activates SMO.
CSNK1A1 group activates SMO by phosphorylation.
GLI1/GLI2/GLI3 represses expression of GLI1/GLI2/GLI3, PTCH1, HHIP, CCND1/CCND2 and BCL2.
CUL1 binds BTRC/FBXW11.
The complex of CUL1 + BTRC/FBXW11 ubiquitinates GLI1/GLI2/GLI3.
SMURF2/SMURF1 ubiquitinates PTCH1.
The complex of CUL3 + SPOPL/SPOP ubiquitinates SUFU.
CUL3 binds SPOPL/SPOP.
The complex of SPOPL/SPOP + CUL3 ubiquitinates GLI1/GLI2/GLI3.
GLI1/GLI2/GLI3 induces expression of GLI1/GLI2/GLI3, PTCH1, HHIP, CCND1/CCND2 and BCL2.

[Genes]
GRK2 (135186057): beta-adrenergic-receptor kinase [K00910; EC 2.7.11.15]
GRK3 (135189003): beta-adrenergic-receptor kinase [K00910; EC 2.7.11.15]
BCL2 (135184784): apoptosis regulator Bcl-2 [K02161]
GSK3B (135175351): glycogen synthase kinase 3 beta [K03083; EC 2.7.11.26]
CUL1 (135189378): cullin 1 [K03347]
BTRC (135175996): F-box and WD-40 domain protein 1/11 [K03362]
FBXW11 (135185156): F-box and WD-40 domain protein 1/11 [K03362]
CUL3 (135180408): cullin 3 [K03869]
135174568: protein kinase A [K04345; EC 2.7.11.11]
PRKACB (135177621): protein kinase A [K04345; EC 2.7.11.11]
ARRB1 (135175806): beta-arrestin [K04439]
CCND1 (135185873): G1/S-specific cyclin-D1 [K04503]
SMURF2 (135179156): E3 ubiquitin ligase SMURF1/2 [K04678; EC 2.3.2.26]
SMURF1 (135180835): E3 ubiquitin ligase SMURF1/2 [K04678; EC 2.3.2.26]
PTCH1 (135193095): patched 1 [K06225]
SMO (135174302): smoothened [K06226]
SUFU (135175983): suppressor of fused [K06229]
GLI3 (135189481): zinc finger protein GLI3 [K06230]
HHIP (135178557): hedgehog interacting protein [K06231]
GAS1 (135173369): growth arrest-specific 1 [K06232]
LRP2 (135187409): low density lipoprotein-related protein 2 [K06233]
GPR161 (135175293): G protein-coupled receptor 161 [K08439]
CSNK1A1 (135185232): casein kinase 1, alpha [K08957; EC 2.7.11.1]
CSNK1G1 (135182754): casein kinase 1, gamma [K08958; EC 2.7.11.1]
CSNK1G2 (135192265): casein kinase 1, gamma [K08958; EC 2.7.11.1]
CSNK1G3 (135193134): casein kinase 1, gamma [K08958; EC 2.7.11.1]
CSNK1D (135179270): casein kinase 1, delta [K08959; EC 2.7.11.1]
CSNK1E (135181839): casein kinase 1, epsilon [K08960; EC 2.7.11.1]
CCND2 (135174799): G1/S-specific cyclin-D2 [K10151]
KIF3A (135185118): (RefSeq) kinesin-like protein KIF3A isoform X1 [K10394]
SPOPL (135181314): speckle-type POZ protein [K10523]
SPOP (135191662): speckle-type POZ protein [K10523]
MGRN1 (135180718): E3 ubiquitin-protein ligase MGRN1 [K10604; EC 2.3.2.27]
SHH (135185737): sonic hedgehog [K11988]
IHH (135188275): indian hedgehog [K11989]
DHH (135174271): desert hedgehog [K11990]
GLI1 (135174301): zinc finger protein GLI1 [K16797]
GLI2 (135182877): zinc finger protein GLI2 [K16798]
KIF7 (135183186): (RefSeq) kinesin-like protein KIF7 isoform X1 [K18806]
EVC (135179542): ellis van creveld syndrome protein 1 [K19605]
BOC (135175312): brother of CDO [K20020]
CDON (135191207): cell adhesion molecule-related/down-regulated by oncogenes [K20033]
MOSMO (135180932): modulator of smoothened protein [K23663]
EFCAB7 (135177282): EF-hand calcium-binding domain-containing protein 7 [K23852]
IQCE (135180860): IQ domain-contaning protein E [K24677]
HHAT (135186593): protein-cysteine N-palmitoyltransferase HHAT [K24678; EC 2.3.1.-]
HHATL (135185572): protein-cysteine N-palmitoyltransferase HHAT-like protein [K24679]
DISP1 (135186648): protein dispatched 1 [K24680]
